A KEGG organism pathway
Organism: Coxiella burnetii RSA 331 (Prokaryotes > Bacteria > other Gammaproteobacteria > Coxiella)
Projected from a reference pathway through KEGG orthologs, so not all of it need apply to this organism.

Reaction sequence 1
1. D-Fructose 6-phosphate => D-Glucosamine 6-phosphate. L-Glutamine + D-Fructose 6-phosphate <=> L-Glutamate + D-Glucosamine 6-phosphate (R00768, EC 2.6.1.16). Catalysed by glutamine---fructose-6-phosphate transaminase (isomerizing): glmS (COXBURSA331_A1985).
2. D-Glucosamine 6-phosphate <=> alpha-D-Glucosamine 1-phosphate. alpha-D-Glucosamine 1-phosphate <=> D-Glucosamine 6-phosphate (R02060, EC 5.4.2.10). Catalysed by phosphoglucosamine mutase: glmM (COXBURSA331_A1504).
3. alpha-D-Glucosamine 1-phosphate => N-Acetyl-alpha-D-glucosamine 1-phosphate. Acetyl-CoA + alpha-D-Glucosamine 1-phosphate <=> CoA + N-Acetyl-alpha-D-glucosamine 1-phosphate (R05332, EC 2.3.1.157). Catalysed by bifunctional UDP-N-acetylglucosamine pyrophosphorylase / glucosamine-1-phosphate N-acetyltransferase: glmU (COXBURSA331_A2151).
4. N-Acetyl-alpha-D-glucosamine 1-phosphate => UDP-N-acetyl-alpha-D-glucosamine. UTP + N-Acetyl-alpha-D-glucosamine 1-phosphate <=> Diphosphate + UDP-N-acetyl-alpha-D-glucosamine (R00416, EC 2.7.7.23). Catalysed by bifunctional UDP-N-acetylglucosamine pyrophosphorylase / glucosamine-1-phosphate N-acetyltransferase: glmU.
5. UDP-N-acetyl-alpha-D-glucosamine => UDP-N-acetyl-3-(1-carboxyvinyl)-D-glucosamine. Phosphoenolpyruvate + UDP-N-acetyl-alpha-D-glucosamine <=> UDP-N-acetyl-3-(1-carboxyvinyl)-D-glucosamine + Orthophosphate (R00660, EC 2.5.1.7). Catalysed by UDP-N-acetylglucosamine 1-carboxyvinyltransferase: murA (COXBURSA331_A1201).
6. UDP-N-acetyl-3-(1-carboxyvinyl)-D-glucosamine => UDP-N-acetylmuramate. UDP-N-acetylmuramate + NAD+ <=> UDP-N-acetyl-3-(1-carboxyvinyl)-D-glucosamine + NADH + H+ (R03191, EC 1.3.1.98). Catalysed by UDP-N-acetylmuramate dehydrogenase: murB (COXBURSA331_A0226). Alternatively: UDP-N-acetylmuramate + NADP+ <=> UDP-N-acetyl-3-(1-carboxyvinyl)-D-glucosamine + NADPH + H+ (R03192, EC 1.3.1.98). Catalysed by UDP-N-acetylmuramate dehydrogenase: murB.

Reaction sequence 2
1. 1,6-Anhydro-N-acetyl-beta-muramate => N-Acetylmuramic acid 6-phosphate. ATP + 1,6-Anhydro-N-acetyl-beta-muramate + H2O <=> ADP + N-Acetylmuramic acid 6-phosphate (R12755, EC 2.7.1.170). Catalysed by anhydro-N-acetylmuramic acid kinase: anmK (COXBURSA331_A0269).
2. N-Acetylmuramic acid 6-phosphate => N-Acetylmuramate. N-Acetylmuramic acid 6-phosphate + H2O <=> N-Acetylmuramate + Orthophosphate (R11785, EC 3.1.3.105). Catalysed by N-acetyl-D-muramate 6-phosphate phosphatase: gph (COXBURSA331_A0457).
3. N-Acetylmuramate => N-Acetylmuramic acid alpha-1-phosphate. N-Acetylmuramate + ATP <=> N-Acetylmuramic acid alpha-1-phosphate + ADP (R11024, EC 2.7.1.221). Catalysed by N-acetylmuramate 1-kinase: COXBURSA331_A0107.
4. N-Acetylmuramic acid alpha-1-phosphate => UDP-N-acetylmuramate. N-Acetylmuramic acid alpha-1-phosphate + UTP <=> UDP-N-acetylmuramate + Diphosphate (R11025, EC 2.7.7.99). Catalysed by N-acetyl-alpha-D-muramate 1-phosphate uridylyltransferase: COXBURSA331_A0109.

Reaction sequence 3
1. D-Fructose 6-phosphate <=> D-Mannose 6-phosphate. D-Mannose 6-phosphate <=> D-Fructose 6-phosphate (R00772, EC 5.3.1.8). Catalysed by mannose-1-phosphate guanylyltransferase / mannose-6-phosphate isomerase: COXBURSA331_A0790.
2. D-Mannose 6-phosphate <=> D-Mannose 1-phosphate (R01818, EC 5.4.2.8). Catalysed by phosphomannomutase / phosphoglucomutase: algC (COXBURSA331_A0399).
3. D-Mannose 1-phosphate <=> GDP-mannose. GTP + D-Mannose 1-phosphate <=> Diphosphate + GDP-mannose (R00885, EC 2.7.7.13). Catalysed by mannose-1-phosphate guanylyltransferase / mannose-6-phosphate isomerase: COXBURSA331_A0790.
4. GDP-mannose => GDP-4-dehydro-6-deoxy-D-mannose. GDP-mannose <=> GDP-4-dehydro-6-deoxy-D-mannose + H2O (R00888, EC 4.2.1.47). Catalysed by GDPmannose 4,6-dehydratase: gmd (COXBURSA331_A0807).
5. GDP-4-dehydro-6-deoxy-D-mannose => GDP-4-amino-4,6-dideoxy-alpha-D-mannose. GDP-4-amino-4,6-dideoxy-alpha-D-mannose + 2-Oxoglutarate <=> GDP-4-dehydro-6-deoxy-D-mannose + L-Glutamate (R10460, EC 2.6.1.102). Catalysed by perosamine synthetase: COXBURSA331_A1120.

Reaction sequence 4
1. UDP-glucose => UDP-glucuronate. UDP-glucose + H2O + 2 NAD+ <=> UDP-glucuronate + 2 NADH + 2 H+ (R00286, EC 1.1.1.22). Catalysed by UDPglucose 6-dehydrogenase: COXBURSA331_A0798, ugd (COXBURSA331_A1104).
2. UDP-glucuronate <=> UDP-D-galacturonate (R01385, EC 5.1.3.6). Catalysed by UDP-glucuronate 4-epimerase: COXBURSA331_A1106.

Reaction sequence 5 (genes listed for only part of it)
1. alpha-D-Glucose => alpha-D-Glucose 6-phosphate. Reaction R01786 or R02189. No gene is listed for this step.
2. alpha-D-Glucose 6-phosphate <=> D-Glucose 1-phosphate. D-Glucose 1-phosphate <=> alpha-D-Glucose 6-phosphate (R00959, EC 5.4.2.2). Catalysed by phosphomannomutase / phosphoglucomutase: algC.
3. D-Glucose 1-phosphate <=> UDP-glucose. UTP + D-Glucose 1-phosphate <=> Diphosphate + UDP-glucose (R00289, EC 2.7.7.9). Catalysed by UTP--glucose-1-phosphate uridylyltransferase: galU (COXBURSA331_A1101).

Further reactions
* UDP-glucose <=> UDP-alpha-D-galactose (R00291, EC 5.1.3.2). Catalysed by UDP-glucose 4-epimerase: COXBURSA331_A0795, COXBURSA331_A1121, COXBURSA331_A0799.
* Chitin => N-Acetyl-D-glucosamine. Chitin + H2O <=> N-Acetyl-D-glucosamine + Chitin (R01206, EC 3.2.1.14). Catalysed by chitinase: COXBURSA331_A1273, COXBURSA331_A1274, COXBURSA331_A0038.
* N-Acetyl-D-glucosamine => N-Acetyl-alpha-D-glucosamine 1-phosphate. N-Acetyl-D-glucosamine + ATP <=> N-Acetyl-alpha-D-glucosamine 1-phosphate + ADP (R08968, EC 2.7.1.162, 2.7.1.-). Catalysed by N-acetylmuramate 1-kinase: COXBURSA331_A0107.
* Chitin => Chitobiose. Chitin + H2O <=> Chitobiose + Chitin (R02334, EC 3.2.1.14). Catalysed by chitinase: COXBURSA331_A1273, COXBURSA331_A1274, COXBURSA331_A0038.
* Chitobiose => N-Acetyl-D-glucosamine. Chitobiose + H2O <=> 2 N-Acetyl-D-glucosamine (R00022, EC 3.2.1.52). Catalysed by beta-N-acetylhexosaminidase: nagZ (COXBURSA331_A0853).
* alpha-D-Glucose 6-phosphate <=> beta-D-Fructose 6-phosphate (R02740, EC 5.3.1.9). Catalysed by glucose-6-phosphate isomerase: pgi (COXBURSA331_A1102).
* alpha-D-Glucose 6-phosphate <=> D-Fructose 6-phosphate (R13199, EC 5.3.1.9). Catalysed by glucose-6-phosphate isomerase: pgi.
* GDP-L-fucose <=> GDP-4-dehydro-6-deoxy-D-mannose. GDP-L-fucose + NADP+ <=> GDP-4-dehydro-6-deoxy-D-mannose + NADPH + H+ (R05692, EC 1.1.1.271). Catalysed by GDP-L-fucose synthase: wcaG (COXBURSA331_A0806).

Other genes on the map
* COXBURSA331_A1125: DegT/DnrJ/EryC1/StrS aminotransferase family protein [K13017; EC 2.6.1.98]
* COXBURSA331_A1122: oxidoreductase, NAD-binding/hexapeptide-repeat-containing transferase [K13018; EC 2.3.1.201]
* COXBURSA331_A1108: UDP-N-acetylglucosamine 2-epimerase [K13019; EC 5.1.3.23]
* COXBURSA331_A1105: UDP-glucose/GDP-mannose dehydrogenase family protein [K02474; EC 1.1.1.136, 1.1.1.-]

This pathway is Amino sugar and nucleotide sugar metabolism - Coxiella burnetii RSA 331.
KEGG pathway cbs00520
Class: Metabolism > Glycan biosynthesis and metabolism

Modules complete in this genome
* UDP-GlcNAc biosynthesis, prokaryotes, Fru-6P => UDP-GlcNAc (M00909)
* UDP-MurNAc biosynthesis, Fru-6P => UDP-MurNAc (M00995)
* UDP-GlcA/GalA biosynthesis, UDP-Glc => UDP-GlcA => UDP-GalA (M00999)
* GDP-D-Rha4N biosynthesis, Fru-6P => GDP-D-Rha4N (M01006)
* UDP-MurNAc biosynthesis, anhMurNAc => UDP-MurNAc (M00996)
* GDP-Man biosynthesis, Fru-6P => GDP-Man (M01000)
